A KEGG organism pathway
Organism: Mogibacterium neglectum (Prokaryotes > Bacteria > Clostridia > Mogibacterium)
Derived from the reference map by orthology, which does not show that the pathway is active here.
Only part of this genome's gene assignments is listed here.

[Genes]
rpoD (QU661_04410): RNA polymerase primary sigma factor [K03086]

Name of this pathway: Flagellar assembly - Mogibacterium neglectum
KEGG pathway mnl02040
Class: Cellular Processes > Cell motility
